Organism: Altericroceibacterium endophyticum. Proteins placed by automatic annotation (unreviewed entries).

Sub-pathway: 5-aminolevulinate from glycine
Step 1 of 1: 5-aminolevulinate synthase (EC 2.3.1.37). Genes: hemA (GRI91_03260, A0A6I4T1L4)
  succinyl-CoA + glycine + H(+) = 5-aminolevulinate + CO2 + CoA [RHEA:12921]

Sub-pathway: coproporphyrinogen-III from 5-aminolevulinate
Step 1 of 4: porphobilinogen synthase (EC 4.2.1.24). Genes: hemB (GRI91_07880, A0A6I4T744)
  2 5-aminolevulinate = porphobilinogen + 2 H2O + H(+) [RHEA:24064]
Step 2 of 4: hydroxymethylbilane synthase (EC 2.5.1.61). Genes: hemC (GRI91_04405, A0A6I4T282)
  4 porphobilinogen + H2O = hydroxymethylbilane + 4 NH4(+) [RHEA:13185]
Step 4 of 4: uroporphyrinogen decarboxylase (EC 4.1.1.37). Genes: hemE (GRI91_07775, A0A6I4T720)
  uroporphyrinogen III + 4 H(+) = coproporphyrinogen III + 4 CO2 [RHEA:19865]

Sub-pathway: protoporphyrinogen-IX from coproporphyrinogen-III (AdoMet route)
Step 1 of 1: coproporphyrinogen dehydrogenase (EC 1.3.98.3). Genes: hemN (GRI91_05215, A0A6I4T2I2)
  coproporphyrinogen III + 2 S-adenosyl-L-methionine = protoporphyrinogen IX + 2 5'-deoxyadenosine + 2 L-methionine + 2 CO2 [RHEA:15425]

Sub-pathway: protoporphyrin-IX from protoporphyrinogen-IX
Step 1 of 1. Genes: GRI91_07780 (A0A6I4T698)
  protoporphyrinogen IX + 3 A = protoporphyrin IX + 3 AH2 [RHEA:62000]

Pathway: protoporphyrin-IX biosynthesis (porphyrin-containing compound metabolism) in Altericroceibacterium endophyticum.
